Peptidoglycan biosynthesis in Paulinella micropora

Class: Cell wall biogenesis. Proteins placed by automatic annotation (unreviewed entries).

Member: UDP-N-acetylmuramate dehydrogenase (EC 1.3.1.98). Genes: MYN1_Chr_362 (PMYN1_Chma370, A0A5K7VZ54)
  UDP-N-acetyl-alpha-D-muramate + NADP(+) = UDP-N-acetyl-3-O-(1-carboxyvinyl)-alpha-D-glucosamine + NADPH + H(+) [RHEA:12248]
Member: UDP-N-acetylmuramate--L-alanine ligase (EC 6.3.2.8). Genes: murC (PMYN1_Chma371, A0A5K7W117)
  UDP-N-acetyl-alpha-D-muramate + L-alanine + ATP = UDP-N-acetyl-alpha-D-muramoyl-L-alanine + ADP + phosphate + H(+) [RHEA:23372]
Other members. Genes: murD (PMYN1_Chma628, A0A1S6YIT4)
